Hormone ligand-binding receptors

Organism: Caenorhabditis elegans
Source: Reactome R-CEL-375281

Inferred computationally, by protein orthology, from the curated human pathway; names of forms and residue numbers follow that pathway's proteins.

Evidence (PubMed): 11750726, 11861490, 11917095, 11943741

Part of: Class A/1 (Rhodopsin-like receptors)

Steps (the source gives no order):

(1) GNRHR binds GNRHR peptide antagonists
Inputs: GNRHR peptide antagonists [extracellular region] + gnrr-1 [plasma membrane]
Outputs: GNRHR:GNRHR peptide antagonists [plasma membrane]
Where:
  GNRHR peptide antagonists = any of SB-075 (1190), FE200486 (5585), R 3827 (1188), ganirelix (3877)
  GNRHR:GNRHR peptide antagonists = complex of GNRHR peptide antagonists, gnrr-1
Evidence (PubMed): 16985933, 25811175, 27126581, 7649152, 11679902, 9300077, 21188095

(2) TSHR binds TSH/Thyrostimulin
Inputs: fshr-1 [plasma membrane] + Thyrostimulin [extracellular region]
Outputs: TSHR:Thyrotropin [plasma membrane]
Catalyst: fshr-1 [plasma membrane], thyroid-stimulating hormone receptor activity
Where:
  Thyrostimulin = complex of flr-2, gplb-1
  TSHR:Thyrotropin = complex of fshr-1, Thyrostimulin
Evidence (PubMed): 26799472, 23154162, 32111150, 32845332, 25303483, 27273257, 38194289, 36187113, 26260781, 2558651, 12045258, 8188646

(3) GNRHR binds GNRHR peptide agonists
Inputs: gnrr-1 [plasma membrane] + GNRHR peptide agonists [extracellular region]
Outputs: GNRHR:GNRHR peptide agonists [plasma membrane]
Where:
  GNRHR peptide agonists = any of CL 118532 (1177), HOE 766 (3860), TAP-144 (1175), goserelin (3879), histrelin (3884), nafarelin (3902)
  GNRHR:GNRHR peptide agonists = complex of gnrr-1, GNRHR peptide agonists
Evidence (PubMed): 11726197, 33301485, 17095587, 23290320, 26398856, 29946962, 26774084, 31309882, 33745030

(4) GNRHR binds chemical antagonists
Inputs: GNRHR chemical antagonists [extracellular region] + gnrr-1 [plasma membrane]
Outputs: GNRHR:GNRHR chemical antagonists [plasma membrane]
Where:
  GNRHR chemical antagonists = any of elagolix, relugolix, linzagolix
  elagolix = elagolix [Guide to Pharmacology:8362]
  relugolix = relugolix [Guide to Pharmacology:5586]
  linzagolix = Linzagolix [PubChem Compound:16656889]
  GNRHR:GNRHR chemical antagonists = complex of GNRHR chemical antagonists, gnrr-1
Evidence (PubMed): 32505383, 19006286, 32469183, 32507315, 30194661, 31434540, 29889764, 21657270, 31461087

Members (14): 1175, 1177, 1188, 1190, 3860, 3877, 3879, 3884, 3902, 5585, Q21013, fshr-1, gnrr-1, gplb-1